Glycerophospholipid metabolism - Glacieibacterium megasporae
KEGG pathway pmea00564
Organism: Glacieibacterium megasporae (Prokaryotes > Bacteria > Alphaproteobacteria > Glacieibacterium)
Projected from a reference pathway through KEGG orthologs, so not all of it need apply to this organism.
Class: Metabolism > Lipid metabolism

[Phosphatidylcholine (PC) biosynthesis, PE => PC (module M00091, complete in this genome)]
1) Phosphatidylethanolamine => Phosphatidyl-N-methylethanolamine. S-Adenosyl-L-methionine + Phosphatidylethanolamine <=> S-Adenosyl-L-homocysteine + Phosphatidyl-N-methylethanolamine (R02056, EC 2.1.1.17). Catalysed by phosphatidylethanolamine/phosphatidyl-N-methylethanolamine N-methyltransferase: KTC28_09030.
2) Phosphatidyl-N-methylethanolamine => Phosphatidyl-N-dimethylethanolamine. S-Adenosyl-L-methionine + Phosphatidyl-N-methylethanolamine <=> S-Adenosyl-L-homocysteine + Phosphatidyl-N-dimethylethanolamine (R03424, EC 2.1.1.71). Catalysed by phosphatidylethanolamine/phosphatidyl-N-methylethanolamine N-methyltransferase: KTC28_09030.
3) Phosphatidyl-N-dimethylethanolamine => Phosphatidylcholine. S-Adenosyl-L-methionine + Phosphatidyl-N-dimethylethanolamine <=> S-Adenosyl-L-homocysteine + Phosphatidylcholine (R01320, EC 2.1.1.71). Catalysed by phosphatidylethanolamine/phosphatidyl-N-methylethanolamine N-methyltransferase: KTC28_09030.

[Phosphatidylethanolamine (PE) biosynthesis, PA => PS => PE (module M00093, complete in this genome)]
1) Phosphatidate => CDP-diacylglycerol. CTP + Phosphatidate <=> Diphosphate + CDP-diacylglycerol (R01799, EC 2.7.7.41). Catalysed by phosphatidate cytidylyltransferase: KTC28_13445.
2) CDP-diacylglycerol => Phosphatidylserine. CDP-diacylglycerol + L-Serine <=> CMP + Phosphatidylserine (R01800, EC 2.7.8.8). Catalysed by CDP-diacylglycerol---serine O-phosphatidyltransferase: KTC28_14240.
3) Phosphatidylserine => Phosphatidylethanolamine. Phosphatidylserine <=> Phosphatidylethanolamine + CO2 (R02055, EC 4.1.1.65). Catalysed by phosphatidylserine decarboxylase: KTC28_14245.

[Further reactions]
- sn-Glycero-3-phosphocholine => sn-Glycerol 3-phosphate + Choline. sn-Glycero-3-phosphocholine + H2O <=> Choline + sn-Glycerol 3-phosphate (R01030, EC 3.1.4.46). Catalysed by glycerophosphoryl diester phosphodiesterase: KTC28_01060, KTC28_15880, KTC28_15885.
- sn-Glycerol 3-phosphate <=> Glycerone phosphate. sn-Glycerol 3-phosphate + NAD+ <=> Glycerone phosphate + NADH + H+ (R00842, EC 1.1.1.94). Catalysed by glycerol-3-phosphate dehydrogenase (NAD(P)+): KTC28_04005.
- 1-Acyl-sn-glycerol 3-phosphate => Phosphatidate. Phosphatidate + CoA <=> 1-Acyl-sn-glycerol 3-phosphate + Acyl-CoA (R02241, EC 2.3.1.51). Catalysed by 1-acyl-sn-glycerol-3-phosphate acyltransferase: KTC28_11690.
- sn-Glycerol 3-phosphate <=> Glycerone phosphate. sn-Glycerol 3-phosphate + NADP+ <=> Glycerone phosphate + NADPH + H+ (R00844, EC 1.1.1.94). Catalysed by glycerol-3-phosphate dehydrogenase (NAD(P)+): KTC28_04005.
- sn-Glycerol 3-phosphate <=> Glycerone phosphate. sn-Glycerol 3-phosphate + FAD <=> Glycerone phosphate + FADH2 (R00848, EC 1.1.5.3). Catalysed by glycerol-3-phosphate dehydrogenase: glpD (KTC28_14125).
- sn-Glycerol 3-phosphate => 1-Acyl-sn-glycerol 3-phosphate. Acyl phosphate + sn-Glycerol 3-phosphate <=> 1-Acyl-sn-glycerol 3-phosphate + Orthophosphate (R12241, EC 2.3.1.275). Catalysed by acyl phosphate:glycerol-3-phosphate acyltransferase: plsY (KTC28_16425).
- sn-Glycero-3-phosphoethanolamine => Ethanolamine + sn-Glycerol 3-phosphate. sn-Glycero-3-phosphoethanolamine + H2O <=> Ethanolamine + sn-Glycerol 3-phosphate (R01470, EC 3.1.4.46). Catalysed by glycerophosphoryl diester phosphodiesterase: KTC28_01060, KTC28_15880, KTC28_15885.
- CDP-diacylglycerol => Phosphatidylglycerophosphate. CDP-diacylglycerol + sn-Glycerol 3-phosphate <=> CMP + Phosphatidylglycerophosphate (R01801, EC 2.7.8.5). Catalysed by CDP-diacylglycerol---glycerol-3-phosphate 3-phosphatidyltransferase: pgsA (KTC28_14510).
- Phosphatidylglycerol => Cardiolipin. 2 Phosphatidylglycerol <=> Cardiolipin + Glycerol (R07390, EC 2.7.8.-). Catalysed by cardiolipin synthase A/B: cls (KTC28_19950).

[Other genes on the map]
- KTC28_05635: alpha/beta hydrolase [K01048; EC 3.1.1.5]

[Modules complete in this genome]
- Phosphatidylcholine (PC) biosynthesis, PE => PC (M00091)
- Phosphatidylethanolamine (PE) biosynthesis, PA => PS => PE (M00093)
